One subsystem of AGORA2 Campylobacter gracilis RM3268, a genome-scale metabolic model of Campylobacter gracilis RM3268, version 2.01: 169 reactions.

reaction | equation | compartment | EC | gene rule | PMID
meso-2,6-Diaminoheptanedioate diffusion extracellular to periplasm | meso-2,6-Diaminoheptanedioate [extracellular space] ⇌ meso-2,6-Diaminoheptanedioate [periplasm] | several | - | - | -
meso-2,6-Diaminoheptanedioate transport via proton symport, reversible, periplasmatic | meso-2,6-Diaminoheptanedioate [periplasm] + H+ [periplasm] ⇌ meso-2,6-Diaminoheptanedioate [cytosol] + H+ [cytosol] | several | - | - | -
2-Demethylmenaquinone 8 diffusion extracellular to periplasm | 2-Demethylmenaquinone 8 [extracellular space] ⇌ 2-Demethylmenaquinone 8 [periplasm] | several | - | - | -
2-Demethylmenaquinone 8 uptake via ABC transporter, periplasmatic | 2-Demethylmenaquinone 8 [periplasm] + ATP [cytosol] + H2O [cytosol] → 2-Demethylmenaquinone 8 [cytosol] + ADP [cytosol] + H+ [cytosol] + phosphate [cytosol] | several | - | - | -
7-Aminoclonazepam diffusion extracellular to periplasm | 7-Aminoclonazepam [extracellular space] ⇌ 7-Aminoclonazepam [periplasm] | several | - | - | -
7-Aminoclonazepam transport, reversible, hypothetical reaction, periplasmatic | 7-Aminoclonazepam [periplasm] ⇌ 7-Aminoclonazepam [cytosol] | several | - | - | -
acetate diffusion extracellular to periplasm | Acetate [extracellular space] ⇌ Acetate [periplasm] | several | - | - | -
acetate transporter, periplasmatic | Acetate [periplasm] ⇌ Acetate [cytosol] | several | - | - | -
Adenosylcobalamin diffusion extracellular to periplasm | Adenosylcobalamin [extracellular space] ⇌ Adenosylcobalamin [periplasm] | several | - | - | -
Adenosylcobalamin transport via ABC system, periplasmatic | Adenosylcobalamin [periplasm] + ATP [cytosol] + H2O [cytosol] → Adenosylcobalamin [cytosol] + ADP [cytosol] + H+ [cytosol] + phosphate [cytosol] | several | - | - | -
7-Amino Nitrozepam diffusion extracellular to periplasm | 7-Amino Nitrozepam [extracellular space] ⇌ 7-Amino Nitrozepam [periplasm] | several | - | - | -
7-Amino Nitrozepam transport, reversible, hypothetical reaction, periplasmatic | 7-Amino Nitrozepam [periplasm] ⇌ 7-Amino Nitrozepam [cytosol] | several | - | - | -
L-asparagine diffusion extracellular to periplasm | L-asparagine [extracellular space] ⇌ L-asparagine [periplasm] | several | - | - | -
L-asparagine reversible transport via proton symport, periplasmatic | L-asparagine [periplasm] + H+ [periplasm] ⇌ L-asparagine [cytosol] + H+ [cytosol] | several | - | - | -
L-aspartate diffusion extracellular to periplasm | L-aspartate [extracellular space] ⇌ L-aspartate [periplasm] | several | - | - | -
L-asparate transport via proton symport (3 H), periplasmatic | L-aspartate [periplasm] + 3 H+ [periplasm] → L-aspartate [cytosol] + 3 H+ [cytosol] | several | - | - | -
Biotin diffusion extracellular to periplasm | Biotin [extracellular space] ⇌ Biotin [periplasm] | several | - | - | -
Biotin uptake via permease (reversible), periplasmatic | Biotin [periplasm] ⇌ Biotin [cytosol] | several | - | - | -
calcium(2+) diffusion extracellular to periplasm | calcium(2+) [extracellular space] ⇌ calcium(2+) [periplasm] | several | 3.6.3.8 | - | -
Calcium transport via proton antiport, irreversible, periplasmatic | calcium(2+) [periplasm] + H+ [cytosol] → calcium(2+) [cytosol] + H+ [periplasm] | several | - | - | -
cadmium transport out via ABC system, periplasmatic | ATP [cytosol] + Cadmium [cytosol] + H2O [cytosol] → ADP [cytosol] + Cadmium [periplasm] + H+ [cytosol] + phosphate [cytosol] | several | - | - | -
cadmium transport out via antiport, reversible, periplasmatic | Cadmium [cytosol] + H+ [periplasm] + potassium [periplasm] ⇌ Cadmium [periplasm] + H+ [cytosol] + potassium [cytosol] | several | - | - | -
Cadmium diffusion extracellular to periplasm | Cadmium [extracellular space] ⇌ Cadmium [periplasm] | several | - | - | -
potassium transport via uniport reversible (facilitated diffusion), periplasmatic | potassium [periplasm] ⇌ potassium [cytosol] | several | - | - | -
ZN2t4, periplasmatic | H+ [periplasm] + potassium [periplasm] + Zinc [cytosol] ⇌ H+ [cytosol] + potassium [cytosol] + Zinc [periplasm] | several | - | - | -
Zinc diffusion extracellular to periplasm | Zinc [extracellular space] ⇌ Zinc [periplasm] | several | - | - | -
zinc transport via ABC system, periplasmatic | ATP [cytosol] + H2O [cytosol] + Zinc [periplasm] → ADP [cytosol] + H+ [cytosol] + phosphate [cytosol] + Zinc [cytosol] | several | 3.6.3.5 | - | -
L-cysteinylglycine diffusion extracellular to periplasm | L-cysteinylglycine [extracellular space] ⇌ L-cysteinylglycine [periplasm] | several | - | - | -
Cys-Gly Transport in via Proton Symport, periplasmatic | L-cysteinylglycine [periplasm] + 2 H+ [periplasm] → L-cysteinylglycine [cytosol] + 2 H+ [cytosol] | several | - | - | -
Chloramphenicol diffusion extracellular to periplasm | Chloramphenicol [extracellular space] ⇌ Chloramphenicol [periplasm] | several | - | - | -
Chloramphenicol transport, reversible, hypothetical reaction, periplasmatic | Chloramphenicol [periplasm] ⇌ Chloramphenicol [cytosol] | several | - | - | -
Citrate diffusion extracellular to periplasm | Citrate [extracellular space] ⇌ Citrate [periplasm] | several | - | - | -
iron (III) dicitrate transport via ABC system, periplasmatic | ATP [cytosol] + 2 Citrate [periplasm] + Fe3+ [periplasm] + H2O [cytosol] → ADP [cytosol] + 2 Citrate [cytosol] + Fe3+ [cytosol] + H+ [cytosol] + phosphate [cytosol] | several | - | - | -
Chloride diffusion extracellular to periplasm | Chloride [extracellular space] ⇌ Chloride [periplasm] | several | - | - | -
Major Facilitator(MFS) TCDB:2.A.1.14.6, periplasmatic | Chloride [periplasm] ⇌ Chloride [cytosol] | several | - | - | -
carbon dioxide diffusion extracellular to periplasm | CO2 [extracellular space] ⇌ CO2 [periplasm] | several | - | - | -
CO2 Transporter via Diffusion, periplasmatic | CO2 [periplasm] ⇌ CO2 [cytosol] | several | - | - | -
Co2+ diffusion extracellular to periplasm | Co2+ [extracellular space] ⇌ Co2+ [periplasm] | several | - | - | -
cobalt transport in/out via permease (no H+), periplasmatic | Co2+ [cytosol] ⇌ Co2+ [periplasm] | several | - | - | -
Cu2+ diffusion extracellular to periplasm | Cu2+ [extracellular space] ⇌ Cu2+ [periplasm] | several | - | - | -
Copper transport via ABC system, periplasmatic | ATP [cytosol] + Cu2+ [periplasm] + H2O [cytosol] → ADP [cytosol] + Cu2+ [cytosol] + H+ [cytosol] + phosphate [cytosol] | several | - | - | -
Copper export via ATPase, periplasmatic | ATP [cytosol] + Cu2+ [cytosol] + H2O [cytosol] → ADP [cytosol] + Cu2+ [periplasm] + H+ [cytosol] + phosphate [cytosol] | several | - | - | -
Clonazepam diffusion extracellular to periplasm | Clonazepam [extracellular space] ⇌ Clonazepam [periplasm] | several | - | - | -
Clonazepam transport, reversible, hypothetical reaction, periplasmatic | Clonazepam [periplasm] ⇌ Clonazepam [cytosol] | several | - | - | -
1,4-Dihydroxy-2-naphthoate diffusion extracellular to periplasm | 1,4-Dihydroxy-2-naphthoate [extracellular space] ⇌ 1,4-Dihydroxy-2-naphthoate [periplasm] | several | - | - | -
Transport of 1,4-Dihydroxy-2-naphthoate, hypothetical reaction, periplasmatic | 1,4-Dihydroxy-2-naphthoate [periplasm] ⇌ 1,4-Dihydroxy-2-naphthoate [cytosol] | several | - | - | -
Dimethyl sulfoxide diffusion extracellular to periplasm | Dimethyl sulfoxide [extracellular space] ⇌ Dimethyl sulfoxide [periplasm] | several | - | - | -
Dimethyl sulfide diffusion extracellular to periplasm | Dimethyl sulfide [extracellular space] ⇌ Dimethyl sulfide [periplasm] | several | - | - | -
Fe3+ diffusion extracellular to periplasm | Fe3+ [extracellular space] ⇌ Fe3+ [periplasm] | several | - | - | -
iron (III) transport via ABC system, periplasmatic | ATP [cytosol] + Fe3+ [periplasm] + H2O [cytosol] → ADP [cytosol] + Fe3+ [cytosol] + H+ [cytosol] + phosphate [cytosol] | several | 3.6.3.30 | - | -
Folate diffusion extracellular to periplasm | Folate [extracellular space] ⇌ Folate [periplasm] | several | - | - | -
FOLt, periplasmatic | Folate [periplasm] + H+ [periplasm] ⇌ Folate [cytosol] + H+ [cytosol] | several | - | - | -
Formate diffusion extracellular to periplasm | Formate [extracellular space] ⇌ Formate [periplasm] | several | - | - | -
formate transport in via proton symport, periplasmatic | Formate [periplasm] + H+ [periplasm] ⇌ Formate [cytosol] + H+ [cytosol] | several | - | - | -
Fumarate diffusion extracellular to periplasm | Fumarate [extracellular space] ⇌ Fumarate [periplasm] | several | - | - | -
fumarate reversible transport via symport, periplasmatic | Fumarate [periplasm] + H+ [periplasm] ⇌ Fumarate [cytosol] + H+ [cytosol] | several | - | - | -
L-glutamate diffusion extracellular to periplasm | L-glutamate [extracellular space] ⇌ L-glutamate [periplasm] | several | - | - | -
L-glutamate transport via proton symport, reversible, periplasmatic | L-glutamate [periplasm] + H+ [periplasm] ⇌ L-glutamate [cytosol] + H+ [cytosol] | several | - | - | -
Major Facilitator (Mfs) Tcdb:2.A.18.6.3, periplasmatic | L-glutamate [periplasm] + Sodium [periplasm] → L-glutamate [cytosol] + Sodium [cytosol] | several | - | - | -
Glycine diffusion extracellular to periplasm | Glycine [extracellular space] ⇌ Glycine [periplasm] | several | - | - | -
glycine reversible transport via sodium symport, periplasmatic | Glycine [periplasm] + Sodium [periplasm] ⇌ Glycine [cytosol] + Sodium [cytosol] | several | - | - | -
Oxidized glutathione diffusion extracellular to periplasm | Oxidized glutathione [extracellular space] ⇌ Oxidized glutathione [periplasm] | several | - | - | -
oxidized glutathione irreversible uniport, periplasmatic | Oxidized glutathione [periplasm] → Oxidized glutathione [cytosol] | several | - | - | -
Guanine diffusion extracellular to periplasm | Guanine [extracellular space] ⇌ Guanine [periplasm] | several | - | - | -
guanine transport in via proton symport, periplasmatic | Guanine [periplasm] + H+ [periplasm] → Guanine [cytosol] + H+ [cytosol] | several | - | - | -
Water diffusion extracellular to periplasm | H2O [extracellular space] ⇌ H2O [periplasm] | several | - | - | -
H2O Transport via Diffusion, periplasmatic | H2O [periplasm] ⇌ H2O [cytosol] | several | - | - | -
Hydrogen sulfide diffusion extracellular to periplasm | Hydrogen sulfide [extracellular space] ⇌ Hydrogen sulfide [periplasm] | several | - | - | -
Mercury (Hg+2) ABC transporter, periplasmatic | ATP [cytosol] + H2O [cytosol] + Hg2+ [cytosol] → ADP [cytosol] + H+ [cytosol] + Hg2+ [periplasm] + phosphate [cytosol] | several | - | - | -
Hg2+ diffusion extracellular to periplasm | Hg2+ [extracellular space] ⇌ Hg2+ [periplasm] | several | - | - | -
Hypoxanthine diffusion extracellular to periplasm | Hypoxanthine [extracellular space] ⇌ Hypoxanthine [periplasm] | several | - | - | -
Hypoxanthine transport irreversible, periplasmatic | Hypoxanthine [periplasm] → Hypoxanthine [cytosol] | several | - | - | -
proton diffusion extracellular to periplasm | H+ [extracellular space] ⇌ H+ [periplasm] | several | - | - | -
L-isoleucine diffusion extracellular to periplasm | L-isoleucine [extracellular space] ⇌ L-isoleucine [periplasm] | several | - | - | -
L-isoleucine reversible transport via proton symport, periplasmatic | H+ [periplasm] + L-isoleucine [periplasm] ⇌ H+ [cytosol] + L-isoleucine [cytosol] | several | - | - | -
Transport of L-Isoleucine  via Sodium Symport, periplasmatic | L-isoleucine [periplasm] + Sodium [periplasm] → L-isoleucine [cytosol] + Sodium [cytosol] | several | - | - | -
potassium diffusion extracellular to periplasm | potassium [extracellular space] ⇌ potassium [periplasm] | several | - | - | -
L-leucine diffusion extracellular to periplasm | L-leucine [extracellular space] ⇌ L-leucine [periplasm] | several | - | - | -
L-leucine reversible transport via proton symport, periplasmatic | H+ [periplasm] + L-leucine [periplasm] ⇌ H+ [cytosol] + L-leucine [cytosol] | several | - | - | -
Transport of L-Leucine via Sodium Symport, periplasmatic | L-leucine [periplasm] + Sodium [periplasm] → L-leucine [cytosol] + Sodium [cytosol] | several | - | - | -
L-lysine diffusion extracellular to periplasm | L-lysine [extracellular space] ⇌ L-lysine [periplasm] | several | - | - | -
L-lysine transport out via proton antiport reversible, periplasmatic | H+ [periplasm] + L-lysine [cytosol] ⇌ H+ [cytosol] + L-lysine [periplasm] | several | - | - | -
(S)-malate(2-) diffusion extracellular to periplasm | L-malate [extracellular space] ⇌ L-malate [periplasm] | several | - | - | -
L-malate reversible transport via proton symport, periplasmatic | H+ [periplasm] + L-malate [periplasm] ⇌ H+ [cytosol] + L-malate [cytosol] | several | - | - | -
L-methionine-R-sulfoxide diffusion extracellular to periplasm | L-methionine-R-sulfoxide [extracellular space] ⇌ L-methionine-R-sulfoxide [periplasm] | several | - | - | -
L-methionine R-oxide transport via ABC system, periplasmatic | ATP [cytosol] + H2O [cytosol] + L-methionine-R-sulfoxide [periplasm] → ADP [cytosol] + H+ [cytosol] + L-methionine-R-sulfoxide [cytosol] + phosphate [cytosol] | several | - | - | -
L-Methionine Sulfoxide diffusion extracellular to periplasm | L-Methionine Sulfoxide [extracellular space] ⇌ L-Methionine Sulfoxide [periplasm] | several | - | - | -
L-methionine S-oxide transport via ABC system, periplasmatic | ATP [cytosol] + H2O [cytosol] + L-Methionine Sulfoxide [periplasm] → ADP [cytosol] + H+ [cytosol] + L-Methionine Sulfoxide [cytosol] + phosphate [cytosol] | several | - | - | -
D-Methionine diffusion extracellular to periplasm | D-Methionine [extracellular space] ⇌ D-Methionine [periplasm] | several | - | - | -
D-methionine transport via ABC system, periplasmatic | ATP [cytosol] + H2O [cytosol] + D-Methionine [periplasm] → ADP [cytosol] + H+ [cytosol] + D-Methionine [cytosol] + phosphate [cytosol] | several | - | - | -
L-methionine diffusion extracellular to periplasm | L-methionine [extracellular space] ⇌ L-methionine [periplasm] | several | - | - | -
L-methionine transport via ABC system, periplasmatic | ATP [cytosol] + H2O [cytosol] + L-methionine [periplasm] → ADP [cytosol] + H+ [cytosol] + L-methionine [cytosol] + phosphate [cytosol] | several | - | - | -
magnesium diffusion extracellular to periplasm | magnesium [extracellular space] ⇌ magnesium [periplasm] | several | - | - | -
magnesium transport via ABC system, periplasmatic | ATP [cytosol] + H2O [cytosol] + magnesium [periplasm] → ADP [cytosol] + H+ [cytosol] + magnesium [cytosol] + phosphate [cytosol] | several | - | - | -
magnesium transport in/out via permease (no H+), periplasmatic | magnesium [cytosol] ⇌ magnesium [periplasm] | several | - | - | -
Menaquinone Secretion/ Uptake (Menaquinone 8), periplasmatic | Menaquinone 8 [cytosol] ⇌ Menaquinone 8 [periplasm] | several | - | - | -
Menaquinone 8 diffusion extracellular to periplasm | Menaquinone 8 [extracellular space] ⇌ Menaquinone 8 [periplasm] | several | - | - | -
Mn2+ diffusion extracellular to periplasm | Mn2+ [extracellular space] ⇌ Mn2+ [periplasm] | several | - | - | -
manganese transport in via proton symport, periplasmatic | H+ [periplasm] + Mn2+ [periplasm] → H+ [cytosol] + Mn2+ [cytosol] | several | - | - | -
Nitrous oxide diffusion extracellular to periplasm | Nitrous oxide [extracellular space] ⇌ Nitrous oxide [periplasm] | several | - | - | -
Nitrogen diffusion extracellular to periplasm | Nitrogen [extracellular space] ⇌ Nitrogen [periplasm] | several | - | - | -
Sodium diffusion extracellular to periplasm | Sodium [extracellular space] ⇌ Sodium [periplasm] | several | - | - | -
Nicotinic acid transport by proton symport reversible, periplasmatic | H+ [cytosol] + Nicotinate [cytosol] ⇌ H+ [periplasm] + Nicotinate [periplasm] | several | - | - | -
Nicotinate diffusion extracellular to periplasm | Nicotinate [extracellular space] ⇌ Nicotinate [periplasm] | several | - | - | -
Sodium Proton Antiporter (H:Na Is 1:1), periplasmatic | H+ [periplasm] + Sodium [cytosol] ⇌ H+ [cytosol] + Sodium [periplasm] | several | - | - | -
Nitrosochloramphenicol diffusion extracellular to periplasm | Nitrosochloramphenicol [extracellular space] ⇌ Nitrosochloramphenicol [periplasm] | several | - | - | -
Nitrosochloramphenicol transport, reversible, hypothetical reaction, periplasmatic | Nitrosochloramphenicol [periplasm] ⇌ Nitrosochloramphenicol [cytosol] | several | - | - | -
Transport of Ammonium ion, periplasmatic | Ammonium [periplasm] ⇌ Ammonium [cytosol] | several | - | - | -
Ammonium diffusion extracellular to periplasm | Ammonium [extracellular space] ⇌ Ammonium [periplasm] | several | - | - | -
Nitrite diffusion extracellular to periplasm | Nitrite [extracellular space] ⇌ Nitrite [periplasm] | several | - | - | -
Nitrate diffusion extracellular to periplasm | Nitrate [extracellular space] ⇌ Nitrate [periplasm] | several | - | - | -
Nitric oxide diffusion extracellular to periplasm | Nitric oxide [extracellular space] ⇌ Nitric oxide [periplasm] | several | - | - | -
Nitrazepam, Benzalin, Neozepam diffusion extracellular to periplasm | Nitrazepam, Benzalin, Neozepam [extracellular space] ⇌ Nitrazepam, Benzalin, Neozepam [periplasm] | several | - | - | -
Nitrazepam transport, reversible, hypothetical reaction, periplasmatic | Nitrazepam, Benzalin, Neozepam [periplasm] ⇌ Nitrazepam, Benzalin, Neozepam [cytosol] | several | - | - | -
O2 diffusion extracellular to periplasm | O2 [extracellular space] ⇌ O2 [periplasm] | several | - | - | -
O2 Transport (Diffusion), periplasmatic | O2 [periplasm] ⇌ O2 [cytosol] | several | - | - | -
octadecanoate (n-C18:0) diffusion extracellular to periplasm | octadecanoate (n-C18:0) [extracellular space] ⇌ octadecanoate (n-C18:0) [periplasm] | several | - | - | -
Octadecanoate transport via proton symport, periplasmatic | H+ [periplasm] + octadecanoate (n-C18:0) [periplasm] → H+ [cytosol] + octadecanoate (n-C18:0) [cytosol] | several | - | - | -
Lead diffusion extracellular to periplasm | Lead [extracellular space] ⇌ Lead [periplasm] | several | - | - | -
Lead (Pb+2) ABC transporter, periplasmatic | ATP [cytosol] + H2O [cytosol] + Lead [cytosol] → ADP [cytosol] + H+ [cytosol] + Lead [periplasm] + phosphate [cytosol] | several | - | - | -
p-Cresol diffusion extracellular to periplasm | p-Cresol [extracellular space] ⇌ p-Cresol [periplasm] | several | - | - | -
p-cresol transport via proton symport, periplasmatic | H+ [periplasm] + p-Cresol [periplasm] ⇌ H+ [cytosol] + p-Cresol [cytosol] | several | - | - | -
Polysulfide diffusion extracellular to periplasm | Polysulfide [extracellular space] ⇌ Polysulfide [periplasm] | several | - | - | -
Protoheme diffusion extracellular to periplasm | Protoheme [extracellular space] ⇌ Protoheme [periplasm] | several | - | - | -
Heme transport via ABC system, periplasmatic | ATP [cytosol] + H2O [cytosol] + Protoheme [periplasm] → ADP [cytosol] + H+ [cytosol] + Protoheme [cytosol] + phosphate [cytosol] | several | - | - | -
L-phenylalanine diffusion extracellular to periplasm | L-phenylalanine [extracellular space] ⇌ L-phenylalanine [periplasm] | several | - | - | -
Transport of Orthophosphate, periplasmatic | H+ [periplasm] + phosphate [periplasm] ⇌ H+ [cytosol] + phosphate [cytosol] | several | - | - | -
hydrogenphosphate diffusion extracellular to periplasm | phosphate [extracellular space] ⇌ phosphate [periplasm] | several | - | - | -
(R)-Pantothenate diffusion extracellular to periplasm | (R)-Pantothenate [extracellular space] ⇌ (R)-Pantothenate [periplasm] | several | - | - | -
Pantothenate sodium symporter, periplasmatic | Sodium [periplasm] + (R)-Pantothenate [periplasm] → Sodium [cytosol] + (R)-Pantothenate [cytosol] | several | - | - | -
Diphosphate export via proton symport, periplasmatic | H+ [cytosol] + Diphosphate [cytosol] → H+ [periplasm] + Diphosphate [periplasm] | several | - | - | -
Diphosphate diffusion extracellular to periplasm | Diphosphate [extracellular space] ⇌ Diphosphate [periplasm] | several | - | - | -
L-proline diffusion extracellular to periplasm | L-proline [extracellular space] ⇌ L-proline [periplasm] | several | - | - | -
proline transporter, periplasmatic | Sodium [periplasm] + L-proline [periplasm] ⇌ Sodium [cytosol] + L-proline [cytosol] | several | - | - | -
Pyridoxamine diffusion extracellular to periplasm | Pyridoxamine [extracellular space] ⇌ Pyridoxamine [periplasm] | several | - | - | -
Pyridoxamine transport via ECF transporter, periplasmatic | ATP [cytosol] + H2O [cytosol] + Pyridoxamine [periplasm] → ADP [cytosol] + H+ [cytosol] + phosphate [cytosol] + Pyridoxamine [cytosol] | several | - | - | -
Pyridoxine diffusion extracellular to periplasm | Pyridoxine [extracellular space] ⇌ Pyridoxine [periplasm] | several | - | - | -
Pyridoxine transport via ECF transporter, periplasmatic | ATP [cytosol] + H2O [cytosol] + Pyridoxine [periplasm] → ADP [cytosol] + H+ [cytosol] + phosphate [cytosol] + Pyridoxine [cytosol] | several | - | - | -
Pyridoxal diffusion extracellular to periplasm | Pyridoxal [extracellular space] ⇌ Pyridoxal [periplasm] | several | - | - | -
Pyridoxal transport via ECF transporter, periplasmatic | ATP [cytosol] + H2O [cytosol] + Pyridoxal [periplasm] → ADP [cytosol] + H+ [cytosol] + phosphate [cytosol] + Pyridoxal [cytosol] | several | - | - | -
Ubiquinone-8 uptake via ABC transporter, periplasmatic | ATP [cytosol] + H2O [cytosol] + Ubiquinone-8 [periplasm] → ADP [cytosol] + H+ [cytosol] + phosphate [cytosol] + Ubiquinone-8 [cytosol] | several | - | - | -
Ubiquinone-8 diffusion extracellular to periplasm | Ubiquinone-8 [extracellular space] ⇌ Ubiquinone-8 [periplasm] | several | - | - | -
Siroheme diffusion extracellular to periplasm | Siroheme [extracellular space] ⇌ Siroheme [periplasm] | several | - | - | -
Siroheme transport via ABC system, periplasmatic | ATP [cytosol] + H2O [cytosol] + Siroheme [periplasm] → ADP [cytosol] + H+ [cytosol] + phosphate [cytosol] + Siroheme [cytosol] | several | - | - | -
Sulfite diffusion extracellular to periplasm | Sulfite [extracellular space] ⇌ Sulfite [periplasm] | several | - | - | -
sulfate diffusion extracellular to periplasm | sulfate [extracellular space] ⇌ sulfate [periplasm] | several | - | - | -
sulfate transport in via proton symport, periplasmatic | H+ [periplasm] + sulfate [periplasm] ⇌ H+ [cytosol] + sulfate [cytosol] | several | - | - | -
Spermidine diffusion extracellular to periplasm | Spermidine [extracellular space] ⇌ Spermidine [periplasm] | several | - | - | -
spermidine transport via ABC system, periplasmatic | ATP [cytosol] + H2O [cytosol] + Spermidine [periplasm] → ADP [cytosol] + H+ [cytosol] + phosphate [cytosol] + Spermidine [cytosol] | several | 3.6.3.31 | - | -
Succinate diffusion extracellular to periplasm | Succinate [extracellular space] ⇌ Succinate [periplasm] | several | - | - | -
Succintate transport via proton symport (3 H), periplasmatic | 3 H+ [periplasm] + Succinate [periplasm] → 3 H+ [cytosol] + Succinate [cytosol] | several | - | - | -
succinate transport via proton symport, periplasmatic | H+ [periplasm] + Succinate [periplasm] ⇌ H+ [cytosol] + Succinate [cytosol] | several | - | - | -
Taurine diffusion extracellular to periplasm | Taurine [extracellular space] ⇌ Taurine [periplasm] | several | - | - | -
taurine transport via ABC system, periplasmatic | ATP [cytosol] + H2O [cytosol] + Taurine [periplasm] → ADP [cytosol] + H+ [cytosol] + phosphate [cytosol] + Taurine [cytosol] | several | 3.6.3.36 | - | -
Thymidine diffusion extracellular to periplasm | Thymidine [extracellular space] ⇌ Thymidine [periplasm] | several | - | - | -
Thymidine Transport in via Proton Symport Reversible, periplasmatic | H+ [periplasm] + Thymidine [periplasm] ⇌ H+ [cytosol] + Thymidine [cytosol] | several | - | - | -
Trimethylamine N-oxide diffusion extracellular to periplasm | Trimethylamine N-oxide [extracellular space] ⇌ Trimethylamine N-oxide [periplasm] | several | - | - | -
trimethylamine diffusion extracellular to periplasm | trimethylamine [extracellular space] ⇌ trimethylamine [periplasm] | several | - | - | -
L-tryptophan diffusion extracellular to periplasm | L-tryptophan [extracellular space] ⇌ L-tryptophan [periplasm] | several | - | - | -
L-tryptophan reversible transport via proton symport, periplasmatic | H+ [periplasm] + L-tryptophan [periplasm] ⇌ H+ [cytosol] + L-tryptophan [cytosol] | several | - | - | -
thiosulfate(2-) diffusion extracellular to periplasm | thiosulfate(2-) [extracellular space] ⇌ thiosulfate(2-) [periplasm] | several | - | - | -
thiosulfate transport via ABC system, periplasmatic | ATP [cytosol] + H2O [cytosol] + thiosulfate(2-) [periplasm] → ADP [cytosol] + H+ [cytosol] + phosphate [cytosol] + thiosulfate(2-) [cytosol] | several | 3.6.3.25 | - | -
tetradecanoate (n-C14:0) diffusion extracellular to periplasm | tetradecanoate (n-C14:0) [extracellular space] ⇌ tetradecanoate (n-C14:0) [periplasm] | several | - | - | -
Tetradecanoate transport via proton symport, periplasmatic | H+ [periplasm] + tetradecanoate (n-C14:0) [periplasm] → H+ [cytosol] + tetradecanoate (n-C14:0) [cytosol] | several | - | - | -
uracil diffusion extracellular to periplasm | uracil [extracellular space] ⇌ uracil [periplasm] | several | - | - | -
uracil transport in via proton symport, periplasmatic | H+ [periplasm] + uracil [periplasm] → H+ [cytosol] + uracil [cytosol] | several | - | - | -
L-valine diffusion extracellular to periplasm | L-valine [extracellular space] ⇌ L-valine [periplasm] | several | - | - | -
L-valine reversible transport via proton symport, periplasmatic | H+ [periplasm] + L-valine [periplasm] ⇌ H+ [cytosol] + L-valine [cytosol] | several | - | - | -
L-Valine Transport in via Sodium Symport, periplasmatic | Sodium [periplasm] + L-valine [periplasm] → Sodium [cytosol] + L-valine [cytosol] | several | - | - | -

Subsystem: Transport, periplasmatic